# TNF signaling pathway - Pan paniscus (bonobo)
KEGG pathway pps04668
Organism: Pan paniscus (bonobo) (Eukaryotes > Animals > Mammals > Primates)
The steps and any description are KEGG's general ones. This genome's genes are matched to them by orthology.
Class: Environmental Information Processing > Signal transduction

Tumor necrosis factor (TNF), as a critical cytokine, can induce a wide range of intracellular signal pathways including apoptosis and cell survival as well as inflammation and immunity. Activated TNF is assembled to a homotrimer and binds to its receptors (TNFR1, TNFR2) resulting in the trimerization of TNFR1 or TNFR2. TNFR1 is expressed by nearly all cells and is the major receptor for TNF (also called TNF-alpha). In contrast, TNFR2 is expressed in limited cells such as CD4 and CD8 T lymphocytes, endothelial cells, microglia, oligodendrocytes, neuron subtypes, cardiac myocytes, thymocytes and human mesenchymal stem cells. It is the receptor for both TNF and LTA (also called TNF-beta). Upon binding of the ligand, TNFR mediates the association of some adaptor proteins such as TRADD or TRAF2, which in turn initiate recruitment of signal transducers. TNFR1 signaling induces activation of many genes, primarily controlled by two distinct pathways, NF-kappa B pathway and the MAPK cascade, or apoptosis and necroptosis. TNFR2 signaling activates NF-kappa B pathway including PI3K-dependent NF-kappa B pathway and JNK pathway leading to survival.

Interactions and regulation (reference wiring, genes placed by orthology):
* TNF activates TNFRSF1A.
* TNFRSF1A activates TRADD.
* TNFRSF1A dissociates from BAG4.
* TRAF2/TRAF5 activates MAP3K7, MAP3K14 and BIRC2/BIRC3.
* BIRC2/BIRC3 ubiquitinates RIPK1.
* RIPK1 activates IKBKG/117977645 [IKBKG].
* MAP3K7 phosphorylates MAP2K4/MAP2K7, MAP2K6/100975020 [MAP2K3]/117978302 [MAP2K3] and IKBKB.
* MAP2K6/100975020 [MAP2K3]/117978302 [MAP2K3] phosphorylates MAPK11 group (MAPK11, MAPK12, MAPK13, MAPK14).
* MAPK11 group activates CEBPB.
* MAPK11 group acts indirectly on RPS6KA5/RPS6KA4.
* RPS6KA5/RPS6KA4 activates CREB1 group (CREB1, CREB3L3, CREB3L4, CREB3L1, CREB3L2, CREB3, ATF2, ATF4, CREB5, ATF6B, 100980724 [ATF4]).
* MAP2K4/MAP2K7 phosphorylates MAPK8/MAPK10/MAPK9.
* MAPK8/MAPK10/MAPK9 acts indirectly on JUN/FOS.
* MAPK8/MAPK10/MAPK9 activates ITCH by phosphorylation.
* ITCH inhibits CFLAR.
* CFLAR inhibits CASP8/CASP10.
* CASP8/CASP10 activates CASP7 and CASP3.
* IKBKB phosphorylates NFKBIA.
* NFKBIA dissociates from RELA/NFKB1.
* RELA/NFKB1 induces expression of CFLAR.
* MAP3K14 phosphorylates CHUK.
* MAP3K5 activates MAP2K4/MAP2K7.
* MAP3K8 activates MAP2K4/MAP2K7.
* MAP3K8 phosphorylates MAP2K1.
* MAP2K1 phosphorylates MAPK3/MAPK1.
* MAPK3/MAPK1 acts indirectly on RPS6KA5/RPS6KA4.
* RIPK1 binds RIPK3.
* RIPK3 phosphorylates MLKL.
* MLKL activates PGAM5.
* RIPK1 activates FADD by phosphorylation.
* FADD activates CASP8/CASP10.
* PGAM5 activates DNM1L by dephosphorylation.
* TNF/LTA activates TNFRSF1B.
* TNFRSF1B activates TRAF2 and DAB2IP.
* TNFRSF1B indirectly activates IRF1.
* TRAF2 activates PIK3CD group (PIK3CD, PIK3CB, PIK3CA, PIK3R2, PIK3R3, PIK3R1), MAP3K14 and BIRC2/BIRC3.
* MAP3K14 phosphorylates IKBKG group (IKBKG, IKBKB, CHUK, 117977645 [IKBKG]).
* IKBKG group phosphorylates NFKBIA.
* PIK3CD group acts indirectly on AKT3/AKT1/AKT2 (phosphorylation).
* BIRC2/BIRC3 activates RIPK1.
* RIPK1 activates 100975020 [MAP2K3]/117978302 [MAP2K3].
* 100975020 [MAP2K3]/117978302 [MAP2K3] phosphorylates MAPK11 group.
* DAB2IP acts indirectly on MAPK8/MAPK10/MAPK9.
* MAPK8/MAPK10/MAPK9 phosphorylates JUN.
* IRF1 induces expression of IFNB1.

Genes:
* PIK3CD (100989732): phosphatidylinositol 4,5-bisphosphate 3-kinase catalytic subunit delta isoform isoform X1 [K00922; EC 2.7.1.153]
* PIK3CB (100990108): phosphatidylinositol 4,5-bisphosphate 3-kinase catalytic subunit beta isoform isoform X1 [K00922; EC 2.7.1.153]
* PIK3CA (100990828): phosphatidylinositol 4,5-bisphosphate 3-kinase catalytic subunit alpha isoform [K00922; EC 2.7.1.153]
* MMP3 (100995831): stromelysin-1 [K01394; EC 3.4.24.17]
* MMP9 (100974722): matrix metalloproteinase-9 [K01403; EC 3.4.24.35]
* CASP3 (100974934): caspase-3 isoform X1 [K02187; EC 3.4.22.56]
* FADD (100968673): FAS-associated death domain protein [K02373]
* NFKB1 (100979341): nuclear factor NF-kappa-B p105 subunit isoform X1 [K02580]
* PIK3R2 (100969981): phosphatidylinositol 3-kinase regulatory subunit beta [K02649]
* PIK3R3 (100986080): phosphatidylinositol 3-kinase regulatory subunit gamma isoform X2 [K02649]
* PIK3R1 (100994315): phosphatidylinositol 3-kinase regulatory subunit alpha isoform X1 [K02649]
* RIPK1 (100991521): receptor-interacting serine/threonine-protein kinase 1 isoform X3 [K02861; EC 2.7.11.1]
* TNF (100977674): tumor necrosis factor [K03156]
* TNFRSF1A (100983212): tumor necrosis factor receptor superfamily member 1A [K03158]
* TRADD (100989209): tumor necrosis factor receptor type 1-associated DEATH domain protein isoform X1 [K03171]
* TRAF1 (100985558): TNF receptor-associated factor 1 isoform X1 [K03172]
* TRAF2 (100982095): TNF receptor-associated factor 2 isoform X1 [K03173; EC 2.3.2.27]
* TRAF3 (100980798): TNF receptor-associated factor 3 isoform X1 [K03174]
* MAP2K1 (100988422): dual specificity mitogen-activated protein kinase kinase 1 [K04368; EC 2.7.12.2]
* MAPK3 (100979542): mitogen-activated protein kinase 3 isoform X1 [K04371; EC 2.7.11.24]
* MAPK1 (100995567): mitogen-activated protein kinase 1 [K04371; EC 2.7.11.24]
* 100980724: cyclic AMP-dependent transcription factor ATF-4-like [K04374]
* ATF4 (100988487): cyclic AMP-dependent transcription factor ATF-4 [K04374]
* FOS (100987957): protein c-Fos [K04379]
* FAS (100988526): tumor necrosis factor receptor superfamily member 6 isoform X3 [K04390]
* CASP7 (100985952): caspase-7 isoform X2 [K04397; EC 3.4.22.60]
* CASP8 (100978497): caspase-8 isoform X1 [K04398; EC 3.4.22.61]
* CASP10 (100972863): caspase-10 isoform X1 [K04400; EC 3.4.22.63]
* TAB1 (100985128): TGF-beta-activated kinase 1 and MAP3K7-binding protein 1 [K04403]
* TAB2 (100992480): TGF-beta-activated kinase 1 and MAP3K7-binding protein 2 isoform X1 [K04404]
* MAP3K8 (100978161): mitogen-activated protein kinase kinase kinase 8 isoform X2 [K04415; EC 2.7.11.25]
* MAP3K5 (100991014): mitogen-activated protein kinase kinase kinase 5 isoform X2 [K04426; EC 2.7.11.25]
* MAP3K7 (100974026): mitogen-activated protein kinase kinase kinase 7 isoform X1 [K04427; EC 2.7.11.25]
* MAP2K4 (100991495): dual specificity mitogen-activated protein kinase kinase 4 isoform X1 [K04430; EC 2.7.12.2]
* MAP2K7 (100989537): dual specificity mitogen-activated protein kinase kinase 7 isoform X1 [K04431; EC 2.7.12.2]
* 100975020: dual specificity mitogen-activated protein kinase kinase 3 isoform X5 [K04432; EC 2.7.12.2]
* 117978302: dual specificity mitogen-activated protein kinase kinase 3 isoform X1 [K04432; EC 2.7.12.2]
* MAP2K6 (100972424): dual specificity mitogen-activated protein kinase kinase 6 isoform X2 [K04433; EC 2.7.12.2]
* MAPK8 (100982480): mitogen-activated protein kinase 8 isoform X1 [K04440; EC 2.7.11.24]
* MAPK10 (100984173): mitogen-activated protein kinase 10 isoform X5 [K04440; EC 2.7.11.24]
* MAPK9 (100990080): mitogen-activated protein kinase 9 isoform X1 [K04440; EC 2.7.11.24]
* MAPK11 (100980937): mitogen-activated protein kinase 11 isoform X1 [K04441; EC 2.7.11.24]
* MAPK12 (100981268): mitogen-activated protein kinase 12 isoform X1 [K04441; EC 2.7.11.24]
* MAPK13 (100982544): mitogen-activated protein kinase 13 isoform X4 [K04441; EC 2.7.11.24]
* MAPK14 (100983649): mitogen-activated protein kinase 14 isoform X4 [K04441; EC 2.7.11.24]
* RPS6KA5 (100971222): ribosomal protein S6 kinase alpha-5 isoform X1 [K04445; EC 2.7.11.1]
* JUN (100980908): transcription factor Jun [K04448]
* ATF2 (100985706): cyclic AMP-dependent transcription factor ATF-2 isoform X1 [K04450]
* AKT3 (100969217): RAC-gamma serine/threonine-protein kinase isoform X3 [K04456; EC 2.7.11.1]
* AKT1 (100969444): RAC-alpha serine/threonine-protein kinase [K04456; EC 2.7.11.1]
* AKT2 (100991804): RAC-beta serine/threonine-protein kinase isoform X1 [K04456; EC 2.7.11.1]
* MAP3K14 (100984930): mitogen-activated protein kinase kinase kinase 14 isoform X2 [K04466; EC 2.7.11.25]
* CHUK (100995228): inhibitor of nuclear factor kappa-B kinase subunit alpha isoform X1 [K04467; EC 2.7.11.10]
* IL1B (100993613): interleukin-1 beta [K04519]
* SOCS3 (100978589): suppressor of cytokine signaling 3 [K04696]
* CFLAR (100972044): CASP8 and FADD-like apoptosis regulator isoform X2 [K04724]
* 100970113: LOW QUALITY PROTEIN: baculoviral IAP repeat-containing protein 8 [K04725; EC 2.3.2.27]
* 100971253: LOW QUALITY PROTEIN: E3 ubiquitin-protein ligase XIAP [K04725; EC 2.3.2.27]
* XIAP (100993738): E3 ubiquitin-protein ligase XIAP isoform X1 [K04725; EC 2.3.2.27]
* NFKBIA (100972867): NF-kappa-B inhibitor alpha [K04734]
* RELA (100988429): transcription factor p65 isoform X1 [K04735]
* TNFRSF1B (100972621): tumor necrosis factor receptor superfamily member 1B isoform X2 [K05141]
* IL18R1 (100993953): interleukin-18 receptor 1 isoform X1 [K05173]
* IL6 (100967827): interleukin-6 isoform X2 [K05405]
* IFNB1 (100995851): interferon beta [K05415]
* LIF (100971303): leukemia inhibitory factor [K05419]
* CSF2 (100995954): granulocyte-macrophage colony-stimulating factor [K05427]
* IL15 (100988257): interleukin-15 isoform X1 [K05433]
* VEGFD (100969999): vascular endothelial growth factor D [K05449]
* VEGFC (100990660): vascular endothelial growth factor C [K05449]
* CSF1 (100994576): macrophage colony-stimulating factor 1 isoform X1 [K05453]
* LTA (100979816): lymphotoxin-alpha [K05468]
* CXCL3 (100975544): C-X-C motif chemokine 3 [K05505]
* 100976904: growth-regulated alpha protein [K05505]
* CXCL5 (100975892): C-X-C motif chemokine 5 isoform X2 [K05506]
* CXCL6 (100977683): C-X-C motif chemokine 6 [K05506]
* CX3CL1 (100979411): fractalkine [K05508]
* ITCH (100975428): E3 ubiquitin-protein ligase Itchy homolog isoform X2 [K05632; EC 2.3.2.26]
* CREB1 (100974672): cyclic AMP-responsive element-binding protein 1 isoform X2 [K05870]
* JAG1 (100984049): protein jagged-1 isoform X1 [K06052]
* ADAM17 (100988650): disintegrin and metalloproteinase domain-containing protein 17 isoform X1 [K06059; EC 3.4.24.86]
* ICAM1 (100980120): intercellular adhesion molecule 1 [K06490]
* SELE (100983820): E-selectin [K06494]
* VCAM1 (100992007): vascular cell adhesion protein 1 isoform X1 [K06527]
* IKBKB (100989390): inhibitor of nuclear factor kappa-B kinase subunit beta isoform X1 [K07209; EC 2.7.11.10]
* IKBKG (100987483): NF-kappa-B essential modulator isoform X1 [K07210]
* 117977645: NF-kappa-B essential modulator-like isoform X1 [K07210]
* MMP14 (100990208): matrix metalloproteinase-14 [K07763; EC 3.4.24.80]
* CYLD (100986446): ubiquitin carboxyl-terminal hydrolase CYLD isoform X1 [K08601; EC 3.4.19.12]
* RIPK3 (100982151): receptor-interacting serine\/threonine-protein kinase 3 isoform X1 [K08847; EC 2.7.11.1]
* MLKL (100976874): mixed lineage kinase domain-like protein [K08849; EC 2.7.11.1]
* JUNB (100982854): transcription factor JunB [K09028]
* CREB5 (100973232): cyclic AMP-responsive element-binding protein 5 isoform X2 [K09047]
* CREB3L3 (100977358): cyclic AMP-responsive element-binding protein 3-like protein 3 isoform X2 [K09048]
* CREB3L4 (100977804): cyclic AMP-responsive element-binding protein 3-like protein 4 isoform X1 [K09048]
* CREB3L1 (100981063): cyclic AMP-responsive element-binding protein 3-like protein 1 isoform X1 [K09048]
* CREB3L2 (100986194): cyclic AMP-responsive element-binding protein 3-like protein 2 isoform X1 [K09048]
* CREB3 (100989680): cyclic AMP-responsive element-binding protein 3 [K09048]
* ATF6B (100993334): cyclic AMP-dependent transcription factor ATF-6 beta isoform X1 [K09049]
* BCL3 (100968603): B-cell lymphoma 3 protein isoform X2 [K09258]
* IRF1 (100990921): interferon regulatory factor 1 [K09444]
* BAG4 (100992629): BAG family molecular chaperone regulator 4 isoform X1 [K09558]
* TRAF5 (100978119): TNF receptor-associated factor 5 isoform X2 [K09849]
* CEBPB (117977136): CCAAT/enhancer-binding protein beta [K10048]
* NOD2 (100986116): nucleotide-binding oligomerization domain-containing protein 2 isoform X1 [K10165]
* TNFAIP3 (100994797): tumor necrosis factor alpha-induced protein 3 isoform X2 [K11859; EC 3.4.19.12]
* PTGS2 (100985650): prostaglandin G/H synthase 2 [K11987; EC 1.14.99.1]
* CCL5 (100968258): C-C motif chemokine 5 isoform X1 [K12499]
* CXCL10 (100992984): C-X-C motif chemokine 10 [K12671]
* TAB3 (100977248): TGF-beta-activated kinase 1 and MAP3K7-binding protein 3 isoform X2 [K12793]
* CCL2 (100981087): C-C motif chemokine 2 [K14624]
* CCL20 (100975240): C-C motif chemokine 20 [K14625]
* PGAM5 (129393563): serine/threonine-protein phosphatase PGAM5 [K15637; EC 3.1.3.16]
* BIRC2 (100970636): baculoviral IAP repeat-containing protein 2 isoform X2 [K16060]
* BIRC3 (100971429): baculoviral IAP repeat-containing protein 3 isoform X1 [K16060]
* EDN1 (100982777): endothelin-1 isoform X1 [K16366]
* RPS6KA4 (100990698): ribosomal protein S6 kinase alpha-4 isoform X1 [K16510; EC 2.7.11.1]
* DNM1L (100972805): dynamin-1-like protein isoform X3 [K17065; EC 3.6.5.5]
* DAB2IP (100990724): disabled homolog 2-interacting protein [K19901]
* FRMD8 (100979910): FERM domain-containing protein 8 [K23972]
* 100981302: FERM domain-containing protein 8 [K23972]
